EMBL GEMs Oleiagrimonas soli 3 5X: Murein Biosynthesis
Organism: Oleiagrimonas soli 3 5X
12 reactions and 8 genes.
The model file names no subsystems; reactions are grouped by the subsystem or pathway that their identifiers have in BiGG, VMH, KEGG or MetaCyc, so a group may be only a fragment of its pathway.

- H2O + Two linked disacharide pentapeptide and tripeptide murein units (uncrosslinked, middle of chain) → D-Alanine + Two linked disacharide tetrapeptide and tripeptide murein units (uncrosslinked, middle of chain) in the periplasm. Murein D,D-carboxypeptidase (murein5p3p) (periplasm) (EC 3.4.16.4), encoded by WP_043099407.1 or WP_052394861.1.
- H2O + Two linked disacharide tetrapeptide and tripeptide murein units (uncrosslinked, middle of chain) → D-Alanine + Two linked disacharide tripeptide murein units (uncrosslinked, middle of chain) in the periplasm. Murein L,D-carboxypeptidase (murein4p3p) (periplasm) (EC 3.4.17.13), no gene assigned.
- 2 Undecaprenyl-diphospho-N-acetylmuramoyl-(N-acetylglucosamine)-L-ala-D-glu-meso-2,6-diaminopimeloyl-D-ala-D-ala [cytosol] → 2 H+ [cytosol] + 2 Undecaprenyl diphosphate [cytosol] + Two linked disacharide pentapeptide murein units (uncrosslinked, middle of chain) [periplasm]. Murein polymerizing transglycosylase, encoded by WP_043099646.1 or WP_043102442.1 or WP_081945244.1 or (WP_043100302.1 and WP_043102442.1) or (WP_043100302.1 and WP_081945244.1).
- Two linked disacharide pentapeptide murein units (uncrosslinked, middle of chain) → D-Alanine + Two disacharide linked murein units, pentapeptide crosslinked tetrapeptide (A2pm->D-ala) (middle of chain) in the periplasm. Murein crosslinking transpeptidase 1A:(A2pm->D-ala) (periplasm), encoded by WP_043102442.1 or WP_081945244.1 or WP_081945282.1 or WP_081945283.1.
- H2O + Two disacharide linked murein units, pentapeptide crosslinked tetrapeptide (A2pm->D-ala) (middle of chain) → D-Alanine + Two disacharide linked murein units, tetrapeptide corsslinked tetrapeptide (A2pm->D-ala) (middle of chain) in the periplasm. Murein D,D-carboxypeptidase (murein5px4p) (periplasm) (EC 3.4.16.4), encoded by WP_043099407.1 or WP_052394861.1.
- Two linked disacharide pentapeptide murein units (uncrosslinked, middle of chain) → D-Alanyl-D-alanine + Two disacharide linked murein units, pentapeptide corsslinked tripeptide (A2pm->A2pm) (middle of chain) in the periplasm. Murein crosslinking transpeptidase 1B:(A2pm->A2pm) (periplasm), encoded by WP_043102442.1 or WP_081945244.1.
- H2O + Two linked disacharide pentapeptide murein units (uncrosslinked, middle of chain) → D-Alanine + Two linked disacharide pentapeptide and tetrapeptide murein units (uncrosslinked, middle of chain) in the periplasm. Murein D,D-carboxypeptidase (murein5p5p) (periplasm) (EC 3.4.16.4), encoded by WP_043099407.1 or WP_052394861.1.
- H2O + Two linked disacharide pentapeptide and tetrapeptide murein units (uncrosslinked, middle of chain) → D-Alanine + Two linked disacharide tetrapeptide murein units (uncrosslinked, middle of chain) in the periplasm. Murein D,D-carboxypeptidase (murein5p4p) (periplasm) (EC 3.4.16.4), encoded by WP_043099407.1 or WP_052394861.1.
- H2O + Two linked disacharide tetrapeptide murein units (uncrosslinked, middle of chain) → D-Alanine + Two linked disacharide tetrapeptide and tripeptide murein units (uncrosslinked, middle of chain) in the periplasm. Murein L,D-carboxypeptidase (murein4p4p) (periplasm) (EC 3.4.17.13), no gene assigned.
- Undecaprenyl-diphospho-N-acetylmuramoyl-(N-acetylglucosamine)-L-ala-D-glu-meso-2,6-diaminopimeloyl-D-ala-D-ala [cytosol] + Two linked disacharide pentapeptide murein units (uncrosslinked, middle of chain) [periplasm] → H+ [cytosol] + Undecaprenyl diphosphate [cytosol] + Three linked disacharide pentapeptide murein units (uncrosslinked, middle of chain) [periplasm]. Murein polymerizing transglycosylase 2 (three linked units), encoded by WP_043099646.1 or WP_043102442.1 or WP_081945244.1 or (WP_043100302.1 and WP_043102442.1) or (WP_043100302.1 and WP_081945244.1).
- Three linked disacharide pentapeptide murein units (uncrosslinked, middle of chain) → 2 D-Alanine + Three disacharide linked murein units (pentapeptide crosslinked tetrapeptide (A2pm->D-ala) tetrapeptide corsslinked tetrapeptide (A2pm->D-ala)) (middle of chain) in the periplasm. Murein crosslinking transpeptidase 1A:(A2pm->D-ala) (periplasm), encoded by WP_043102442.1 or WP_081945244.1 or WP_081945282.1 or WP_081945283.1.
- H2O + Three disacharide linked murein units (pentapeptide crosslinked tetrapeptide (A2pm->D-ala) tetrapeptide corsslinked tetrapeptide (A2pm->D-ala)) (middle of chain) → D-Alanine + Three disacharide linked murein units (tetrapeptide crosslinked tetrapeptide (A2pm->D-ala) & tetrapeptide corsslinked tetrapeptide (A2pm->D-ala)) (middle of chain) in the periplasm. Murein D,D-carboxypeptidase (murein5px4px4p) (periplasm) (EC 3.4.16.4), encoded by WP_043099407.1 or WP_052394861.1.